L-proline degradation into L-glutamate in Rhagologus leucostigma

Class: Amino-acid degradation. Proteins placed by automatic annotation (unreviewed entries).

Sub-pathway: L-glutamate from L-proline
Step 2 of 2: L-glutamate gamma-semialdehyde dehydrogenase (EC 1.2.1.88). Genes: Aldh4a1 (RHALEU_R11991, A0A7K8BKI4)
  L-glutamate 5-semialdehyde + NAD(+) + H2O = L-glutamate + NADH + 2 H(+) [RHEA:30235]
